A KEGG organism pathway
Organism: Natronorubrum bangense (Prokaryotes > Archaea > Methanobacteriota > Natronorubrum)
Projected from a reference pathway through KEGG orthologs, so not all of it need apply to this organism.

Reactions
* L-Tryptophan => Indole. L-Tryptophan + H2O <=> Indole + Pyruvate + Ammonia (R00673, EC 4.1.99.1). Catalysed by tryptophanase: DV706_06955.
* 3-Hydroxyanthranilate => Cinnavalininate. 2 3-Hydroxyanthranilate + 4 Oxygen <=> Cinnavalininate + 2 Superoxide + 2 Hydrogen peroxide + 2 H+ (R02670, EC 1.11.1.21). Catalysed by catalase-peroxidase: katG (DV706_02950).
* Indole-3-acetaldehyde => Indole-3-acetate. Indole-3-acetaldehyde + NAD+ + H2O <=> Indole-3-acetate + NADH + H+ (R02678, EC 1.2.1.3). Catalysed by aldehyde dehydrogenase (NAD+): DV706_01565, DV706_15880, DV706_01390, DV706_15705, DV706_17325, DV706_09875.
* (Indol-3-yl)acetamide => Indole-3-acetate. (Indol-3-yl)acetamide + H2O <=> Indole-3-acetate + Ammonia (R03096, EC 3.5.1.4). Catalysed by amidase: DV706_05910, DV706_12845.
* 2-Oxoadipate => Glutaryl-CoA. 2-Oxoadipate + CoA + NAD+ <=> Glutaryl-CoA + CO2 + NADH + H+ (R01933, EC 1.2.1.-). Catalysed by dihydrolipoyl dehydrogenase: lpdA (DV706_06270).
* Glutaryl-CoA => Crotonoyl-CoA. Glutaryl-CoA + Electron-transferring flavoprotein <=> Crotonoyl-CoA + Reduced electron-transferring flavoprotein + CO2 (R02488, EC 1.3.8.6). Catalysed by glutaryl-CoA dehydrogenase: DV706_05305, DV706_17645.
* Acetoacetyl-CoA => Acetyl-CoA. 2 Acetyl-CoA <=> CoA + Acetoacetyl-CoA (R00238, EC 2.3.1.9). Catalysed by acetyl-CoA C-acetyltransferase: DV706_19395, DV706_20340, DV706_15220, DV706_19745, DV706_03080, DV706_07335, DV706_02030.
* 5-Hydroxyindoleacetaldehyde => 5-Hydroxyindoleacetate. 5-Hydroxyindoleacetaldehyde + NAD+ + H2O <=> 5-Hydroxyindoleacetate + H+ + NADH (R04903, EC 1.2.1.3). Catalysed by aldehyde dehydrogenase (NAD+): DV706_01565, DV706_15880, DV706_01390, DV706_15705, DV706_17325, DV706_09875.

This pathway is Tryptophan metabolism - Natronorubrum bangense.
KEGG pathway nbg00380
Class: Metabolism > Amino acid metabolism
